MapMan bin: Lipid metabolism > lipid degradation > glycerol metabolism > glycerol-3-phosphatase
Species: Asparagus officinalis
Database: MapMan bin assignment (PLAZA 5.0)
Identifier: 5.7.4.1
Parent bin: Lipid metabolism > lipid degradation > glycerol metabolism

Genes assigned to this bin (1):
- evm.TU.AsparagusV1_05.3481.V1.1
